Organism: Sutterella wadsworthensis HGA0223. Proteins placed by automatic annotation (unreviewed entries).

Sub-pathway: D-glyceraldehyde 3-phosphate and glycerone phosphate from D-glucose
Step 2 of 4: glucose-6-phosphate isomerase (EC 5.3.1.9). Genes: pgi (HMPREF1476_02153, S3BAZ8)
  alpha-D-glucose 6-phosphate = beta-D-fructose 6-phosphate [RHEA:11816]
Step 4 of 4: fructose-bisphosphate aldolase (EC 4.1.2.13). Genes: HMPREF1476_02035 (S3BUR7)
  beta-D-fructose 1,6-bisphosphate = D-glyceraldehyde 3-phosphate + dihydroxyacetone phosphate [RHEA:14729]

Sub-pathway: D-glyceraldehyde 3-phosphate from glycerone phosphate
Step 1 of 1: triose-phosphate isomerase (EC 5.3.1.1). Genes: tpiA (HMPREF1476_01797, S3BD74)
  D-glyceraldehyde 3-phosphate = dihydroxyacetone phosphate [RHEA:18585]

Sub-pathway: pyruvate from D-glyceraldehyde 3-phosphate
Step 2 of 5: phosphoglycerate kinase (EC 2.7.2.3). Genes: pgk (HMPREF1476_00135, S3BKZ0)
  (2R)-3-phosphoglycerate + ATP = (2R)-3-phospho-glyceroyl phosphate + ADP [RHEA:14801]
Step 3 of 5: phosphoglycerate mutase (2,3-diphosphoglycerate-dependent) (EC 5.4.2.11); phosphoglycerate mutase (2,3-diphosphoglycerate-independent) (EC 5.4.2.12). Genes: gpmI (HMPREF1476_01388, S3BCA3)
  (2R)-2-phosphoglycerate = (2R)-3-phosphoglycerate [RHEA:15901]
Step 4 of 5: phosphopyruvate hydratase (EC 4.2.1.11). Genes: eno (HMPREF1476_01682, S3BBF6)
  (2R)-2-phosphoglycerate = phosphoenolpyruvate + H2O [RHEA:10164]

Pathway: glycolysis (carbohydrate degradation) in Sutterella wadsworthensis HGA0223.
